A KEGG organism pathway
Organism: Pseudomonas siliginis (Prokaryotes > Bacteria > other Gammaproteobacteria > Pseudomonas)
The steps and any description are KEGG's general ones. This genome's genes are matched to them by orthology.
Only part of this genome's gene assignments is listed here.

Reactions
- 4-Aminobutanoate <=> Succinate semialdehyde. 4-Aminobutanoate + 2-Oxoglutarate <=> Succinate semialdehyde + L-Glutamate (R01648, EC 2.6.1.19). Catalysed by 5-aminovalerate/4-aminobutyrate aminotransferase: gabT (NF676_01405).
- Succinate semialdehyde => Succinate. Succinate semialdehyde + NAD+ + H2O <=> Succinate + NADH + H+ (R00713, EC 1.2.1.16). Catalysed by succinate-semialdehyde dehydrogenase / glutarate-semialdehyde dehydrogenase: gabD (NF676_01400).
- Succinate semialdehyde => Succinate. Succinate semialdehyde + NADP+ + H2O <=> Succinate + NADPH + H+ (R00714, EC 1.2.1.16, 1.2.1.79). Catalysed by succinate-semialdehyde dehydrogenase / glutarate-semialdehyde dehydrogenase: gabD.
- L-Glutamate <=> Ammonia + 2-Oxoglutarate. L-Glutamate + NAD+ + H2O <=> 2-Oxoglutarate + Ammonia + NADH + H+ (R00243, EC 1.4.1.2). Catalysed by glutamate dehydrogenase: NF676_15280.
- L-Glutamate <=> Ammonia + 2-Oxoglutarate. L-Glutamate + NADP+ + H2O <=> 2-Oxoglutarate + Ammonia + NADPH + H+ (R00248, EC 1.4.1.13, 1.4.1.4). Catalysed by glutamate dehydrogenase (NADP+): gdhA (NF676_23315); glutamate synthase (NADPH) large chain: gltB (NF676_02735).
- L-Glutamine + 2-Oxoglutarate => L-Glutamate. 2 L-Glutamate + NADP+ <=> L-Glutamine + 2-Oxoglutarate + NADPH + H+ (R00114, EC 1.4.1.13). Catalysed by glutamate synthase (NADPH) large chain: gltB.
- L-Glutamate => L-Glutamine. ATP + L-Glutamate + Ammonia <=> ADP + Orthophosphate + L-Glutamine (R00253, EC 6.3.1.2). Catalysed by glutamine synthetase: glnA (NF676_02420), NF676_10775, NF676_13995, NF676_16280, NF676_16330, NF676_20270, NF676_25895, NF676_25905.
- L-Glutamine => Ammonia + L-Glutamate. L-Glutamine + H2O <=> L-Glutamate + Ammonia (R00256, EC 3.5.1.2, 3.5.1.38, 6.3.5.5). Catalysed by glutaminase: glsB (NF676_15985); carbamoyl-phosphate synthase large subunit: carB (NF676_04430); carbamoyl-phosphate synthase small subunit: carA (NF676_04425); glutamin-(asparagin-)ase: NF676_10295.
- L-Glutamine => Carbamoyl phosphate. 2 ATP + L-Glutamine + HCO3- + H2O <=> 2 ADP + Orthophosphate + L-Glutamate + Carbamoyl phosphate (R00575, EC 6.3.5.5). Catalysed by carbamoyl-phosphate synthase large subunit: carB; carbamoyl-phosphate synthase small subunit: carA.
- L-Glutamine => D-Glucosamine 6-phosphate. L-Glutamine + D-Fructose 6-phosphate <=> L-Glutamate + D-Glucosamine 6-phosphate (R00768, EC 2.6.1.16). Catalysed by glutamine---fructose-6-phosphate transaminase (isomerizing): glmS (NF676_27440).
- L-Glutamine => 5-Phosphoribosylamine. 5-Phosphoribosylamine + Diphosphate + L-Glutamate <=> L-Glutamine + 5-Phospho-alpha-D-ribose 1-diphosphate + H2O (R01072, EC 2.4.2.14). Catalysed by amidophosphoribosyltransferase: purF (NF676_10210).
- (S)-1-Pyrroline-5-carboxylate <=> L-Glutamate. (S)-1-Pyrroline-5-carboxylate + NAD+ + 2 H2O <=> L-Glutamate + NADH + H+ (R00707, EC 1.2.1.88). Catalysed by RHH-type transcriptional regulator, proline utilization regulon repressor / proline dehydrogenase / delta 1-pyrroline-5-carboxylate dehydrogenase: putA (NF676_02935).
- (S)-1-Pyrroline-5-carboxylate <=> L-Glutamate. (S)-1-Pyrroline-5-carboxylate + NADP+ + 2 H2O <=> L-Glutamate + NADPH + H+ (R00708, EC 1.2.1.88). Catalysed by RHH-type transcriptional regulator, proline utilization regulon repressor / proline dehydrogenase / delta 1-pyrroline-5-carboxylate dehydrogenase: putA.
- L-Alanine <=> Pyruvate. L-Alanine + 2-Oxoglutarate <=> Pyruvate + L-Glutamate (R00258, EC 2.6.1.2). Catalysed by alanine-synthesizing transaminase: NF676_18950.
- L-Aspartate <=> Oxaloacetate. L-Aspartate + 2-Oxoglutarate <=> Oxaloacetate + L-Glutamate (R00355, EC 2.6.1.1). Catalysed by aspartate aminotransferase: NF676_07865.
- L-Aspartate => Oxaloacetate. L-Aspartate + H2O + Oxygen <=> Oxaloacetate + Ammonia + Hydrogen peroxide (R00357, EC 1.4.3.16). Catalysed by L-aspartate oxidase: nadB (NF676_07205).
- L-Asparagine => L-Aspartate. L-Asparagine + H2O <=> L-Aspartate + Ammonia (R00485, EC 3.5.1.38). Catalysed by glutamin-(asparagin-)ase: NF676_10295.
- L-Aspartate => Fumarate. L-Aspartate <=> Fumarate + Ammonia (R00490, EC 4.3.1.1). Catalysed by aspartate ammonia-lyase: aspA (NF676_27115).
- N6-(1,2-Dicarboxyethyl)-AMP => Fumarate. N6-(1,2-Dicarboxyethyl)-AMP <=> Fumarate + AMP (R01083, EC 4.3.2.2). Catalysed by adenylosuccinate lyase: purB (NF676_16895).
- L-Aspartate => N-(L-Arginino)succinate. ATP + L-Citrulline + L-Aspartate <=> AMP + Diphosphate + N-(L-Arginino)succinate (R01954, EC 6.3.4.5). Catalysed by argininosuccinate synthase: NF676_21450.
- N-(L-Arginino)succinate => Fumarate. N-(L-Arginino)succinate <=> Fumarate + L-Arginine (R01086, EC 4.3.2.1). Catalysed by argininosuccinate lyase: argH (NF676_26270).

The pathway described above: Alanine, aspartate and glutamate metabolism - Pseudomonas siliginis
KEGG pathway psii00250
Class: Metabolism > Amino acid metabolism
